Tryptophan metabolism - Fibrobacter succinogenes
KEGG pathway fsc00380
Organism: Fibrobacter succinogenes (Prokaryotes > Bacteria > Fibrobacterota > Fibrobacter)
Genes are placed on KEGG's reference pathway by orthology. The organism may not use every step.
Only part of this genome's gene assignments is listed here.
Class: Metabolism > Amino acid metabolism

Reactions:
* Indole-3-acetaldehyde => Indole-3-acetate. Indole-3-acetaldehyde + NAD+ + H2O <=> Indole-3-acetate + NADH + H+ (R02678, EC 1.2.1.3). Catalysed by aldehyde dehydrogenase (NAD+): ald (FSU_0366).
* 5-Hydroxyindoleacetaldehyde => 5-Hydroxyindoleacetate. 5-Hydroxyindoleacetaldehyde + NAD+ + H2O <=> 5-Hydroxyindoleacetate + H+ + NADH (R04903, EC 1.2.1.3). Catalysed by aldehyde dehydrogenase (NAD+): ald.
